Purine salvage in Pseudocitrobacter corydidari

Genome GCF_021172065.1 (Gammaproteobacteria); 4 of 5 orthologous groups present.

- DeoD, Purine-nucleoside phosphorylase (COG0813; EC 2.4.2.1): G163CM_RS14690 (WP_015966021.1, 239 aa)
  (1) a purine D-ribonucleoside + phosphate = a purine nucleobase + alpha-D-ribose 1-phosphate. (2) a purine 2'-deoxy-D-ribonucleoside + phosphate = a purine nucleobase + 2-deoxy-alpha-D-ribose 1-phosphate
- XapA, Purine nucleoside phosphorylase (COG0005; EC 2.4.2.1): G163CM_RS01150 (WP_231826567.1, 277 aa)
  (1) a purine D-ribonucleoside + phosphate = a purine nucleobase + alpha-D-ribose 1-phosphate. (2) a purine 2'-deoxy-D-ribonucleoside + phosphate = a purine nucleobase + 2-deoxy-alpha-D-ribose 1-phosphate
- Apt, Adenine/guanine phosphoribosyltransferases (COG0503; EC 2.4.2.7): G163CM_RS11815 (WP_015965525.1, 183 aa), G163CM_RS13325 (WP_015965764.1, 152 aa)
  AMP + diphosphate = 5-phospho-alpha-D-ribose 1-diphosphate + adenine
- HptA, Hypoxanthine-guanine phosphoribosyltransferase (COG0634; EC 2.4.2.8): G163CM_RS13880 (WP_015965881.1, 178 aa)
  IMP + diphosphate = hypoxanthine + 5-phospho-alpha-D-ribose 1-diphosphate
Not found in this genome: Hpt1 (COG2236)
